Organism: Rubrobacter xylanophilus. Proteins placed by automatic annotation (unreviewed entries).

Sub-pathway: D-ribose 5-phosphate from beta-D-ribopyranose
Step 1 of 2: D-ribose pyranase (EC 5.4.99.62). Genes: rbsD (RxyAA322_02290, A0A510HGK4)
  beta-D-ribopyranose = beta-D-ribofuranose [RHEA:25432]
Step 2 of 2: ribokinase (EC 2.7.1.15). Genes: rbsK_1 (RxyAA322_02280, A0A510HEM3)
  D-ribose + ATP = D-ribose 5-phosphate + ADP + H(+) [RHEA:13697]

Pathway: D-ribose degradation (carbohydrate metabolism) in Rubrobacter xylanophilus.
